1354300.3 (emmamglass/ProbioticsAndWomensHealth): Nitrogen metabolism
Organism: Peptoniphilus mikwangii
4 reactions and 7 genes.
The model file names no subsystems; reactions are grouped by the subsystem or pathway that their identifiers have in BiGG, VMH, KEGG or MetaCyc, so a group may be only a fragment of its pathway.
The model names genes by KEGG entries, such as smf:Smon_0183. These are probably homologs, not this organism's own genes.

1. ATP:carbamate phosphotransferase, EC 2.7.2.2
   Carbamate + ATP ⇌ Carbamoylphosphate + ADP  (cytosol)
   Genes: smf:Smon_0183 or haxi:HAALTHF_04080n or bpb:bpr_I2540

2. reduced ferredoxin:dinitrogen oxidoreductase (ATP-hydrolysing), EC 1.18.6.1
   N2 + 8 Reducedferredoxin + 16 H2O + 16 ATP ⇌ 8 Oxidizedferredoxin + H2 + 16 ADP + 16 Phosphate + 2 NH3 + 6 H+  (cytosol)
   Genes: mig:Metig_1207

3. Hydroxylamine Reductase (Nadh), EC 1.7.1.10, 1.7.99.1
   Hydroxylamine + NADH + 2 H+ → H2O + NAD + NH3  (cytosol)
   Genes: cpy:Cphy_2846 or mew:MSWAN_2151

4. Nitrile aminohydrolase, EC 3.5.5.1, 3.5.5.2, 3.5.5.5
   R-CN + 2 H2O ⇌ NH3 + Carboxylic acid  (cytosol)
   Genes: ful:C4N20_08085